# Lipoic acid metabolism - Thermoanaerobacter sp. X514
KEGG pathway tex00785
Organism: Thermoanaerobacter sp. X514 (Prokaryotes > Bacteria > Clostridia > Thermoanaerobacter)
Projected from a reference pathway through KEGG orthologs, so not all of it need apply to this organism.
Class: Metabolism > Metabolism of cofactors and vitamins

## Lipoic acid biosynthesis, plants and bacteria, octanoyl-ACP => dihydrolipoyl-E2/H (module M00881, complete in this genome)
(1) Octanoyl-[acp] => [Lipoyl-carrier protein E2]-N6-octanoyl-L-lysine. Octanoyl-[acp] + Lipoyl-carrier protein E2 <=> [Lipoyl-carrier protein E2]-N6-octanoyl-L-lysine + Acyl-carrier protein (R12427, EC 2.3.1.181). Catalysed by lipoyl(octanoyl) transferase: Teth514_2037.
(2) [Lipoyl-carrier protein E2]-N6-octanoyl-L-lysine => Enzyme N6-(dihydrolipoyl)lysine. [Lipoyl-carrier protein E2]-N6-octanoyl-L-lysine + [Fe-S] cluster scaffold protein carrying a [4Fe-4S]2+ cluster + 2 S-Adenosyl-L-methionine + 2 Reduced [2Fe-2S] ferredoxin + 8 H+ <=> Enzyme N6-(dihydrolipoyl)lysine + [Fe-S] cluster scaffold protein + 2 Hydrogen sulfide + 4 Fe2+ + 2 L-Methionine + 2 5'-Deoxyadenosine + 2 Oxidized [2Fe-2S] ferredoxin (R12423, EC 2.8.1.8). Catalysed by lipoyl synthase: Teth514_2036.
(3) From the substrate of step 1: Octanoyl-[acp] => [Glycine cleavage system H]-N6-octanoyl-L-lysine. Octanoyl-[acp] + Glycine cleavage system H <=> [Glycine cleavage system H]-N6-octanoyl-L-lysine + Acyl-carrier protein (R12428, EC 2.3.1.181). Catalysed by lipoyl(octanoyl) transferase: Teth514_2037.
(4) [Glycine cleavage system H]-N6-octanoyl-L-lysine => Dihydrolipoylprotein. [Glycine cleavage system H]-N6-octanoyl-L-lysine + [Fe-S] cluster scaffold protein carrying a [4Fe-4S]2+ cluster + 2 S-Adenosyl-L-methionine + 2 Reduced [2Fe-2S] ferredoxin + 8 H+ <=> Dihydrolipoylprotein + [Fe-S] cluster scaffold protein + 2 Hydrogen sulfide + 4 Fe2+ + 2 L-Methionine + 2 5'-Deoxyadenosine + 2 Oxidized [2Fe-2S] ferredoxin (R12424, EC 2.8.1.8). Catalysed by lipoyl synthase: Teth514_2036.

## Glycine cleavage system (module M00621, complete in this genome)
(1) Glycine + Lipoylprotein <=> [Protein]-S8-aminomethyldihydrolipoyllysine + CO2 (R03425, EC 1.4.4.2). Catalysed by glycine cleavage system P protein (glycine dehydrogenase) subunit 1: Teth514_0230; glycine cleavage system P protein (glycine dehydrogenase) subunit 2: Teth514_0229.
(2) [Protein]-S8-aminomethyldihydrolipoyllysine + Tetrahydrofolate <=> Dihydrolipoylprotein + 5,10-Methylenetetrahydrofolate + Ammonia (R04125, EC 2.1.2.10). Catalysed by glycine cleavage system T protein (aminomethyltransferase): Teth514_0232.
(3) Dihydrolipoylprotein <=> Lipoylprotein. Dihydrolipoylprotein + NAD+ <=> Lipoylprotein + NADH + H+ (R03815, EC 1.8.1.4). Catalysed by dihydrolipoyl dehydrogenase: Teth514_2038, Teth514_0234.
(4) From the substrate of step 2: Glycine + Tetrahydrofolate => Ammonia + 5,10-Methylenetetrahydrofolate. Glycine + Tetrahydrofolate + NAD+ <=> 5,10-Methylenetetrahydrofolate + Ammonia + CO2 + NADH + H+ (R01221, EC 1.4.1.27). Catalysed by glycine cleavage system P protein (glycine dehydrogenase) subunit 1: Teth514_0230; glycine cleavage system P protein (glycine dehydrogenase) subunit 2: Teth514_0229; dihydrolipoyl dehydrogenase: Teth514_2038, Teth514_0234; glycine cleavage system T protein (aminomethyltransferase): Teth514_0232; glycine cleavage system H protein: Teth514_0231.

## Further reactions
- [Dihydrolipoyllysine-residue acetyltransferase] S-acetyldihydrolipoyllysine => Acetyl-CoA + Enzyme N6-(dihydrolipoyl)lysine. Acetyl-CoA + Enzyme N6-(dihydrolipoyl)lysine <=> CoA + [Dihydrolipoyllysine-residue acetyltransferase] S-acetyldihydrolipoyllysine (R02569, EC 2.3.1.12). Catalysed by pyruvate dehydrogenase E2 component (dihydrolipoyllysine-residue acetyltransferase): Teth514_2030.
- Enzyme N6-(dihydrolipoyl)lysine <=> Enzyme N6-(lipoyl)lysine. Enzyme N6-(dihydrolipoyl)lysine + NAD+ <=> Enzyme N6-(lipoyl)lysine + NADH + H+ (R07618, EC 1.8.1.4). Catalysed by dihydrolipoyl dehydrogenase: Teth514_2038, Teth514_0234.
- (R)-Lipoate => Lipoyl-AMP. ATP + (R)-Lipoate <=> Diphosphate + Lipoyl-AMP (R07770, EC 6.3.1.20). Catalysed by lipoate---protein ligase: Teth514_0233.
- Octanoic acid => [Lipoyl-carrier protein E2]-N6-octanoyl-L-lysine. ATP + Octanoic acid + Lipoyl-carrier protein E2 <=> [Lipoyl-carrier protein E2]-N6-octanoyl-L-lysine + AMP + Diphosphate (R12429, EC 6.3.1.20). Catalysed by lipoate---protein ligase: Teth514_0233.
- (R)-Lipoate => Lipoylprotein. ATP + (R)-Lipoate + Glycine cleavage system H <=> Lipoylprotein + AMP + Diphosphate (R12433, EC 6.3.1.20). Catalysed by lipoate---protein ligase: Teth514_0233.
- Dihydrolipoate => Dihydrolipoyl-AMP. ATP + Dihydrolipoate <=> Dihydrolipoyl-AMP + Diphosphate (R12434). Catalysed by lipoate---protein ligase: Teth514_0233.
- (R)-Lipoate => Enzyme N6-(lipoyl)lysine. ATP + (R)-Lipoate + Lipoyl-carrier protein E2 <=> Enzyme N6-(lipoyl)lysine + AMP + Diphosphate (R12449, EC 6.3.1.20). Catalysed by lipoate---protein ligase: Teth514_0233.

## Modules complete in this genome
- Glycine cleavage system (M00621)
- Pyruvate oxidation, pyruvate => acetyl-CoA (M00307)
- Lipoic acid biosynthesis, plants and bacteria, octanoyl-ACP => dihydrolipoyl-E2/H (M00881)
